Organism: Ginsengibacter hankyongi. Proteins placed by automatic annotation (unreviewed entries).

Sub-pathway: L-cysteine from L-serine
Step 2 of 2: cysteine synthase (EC 2.5.1.47). Genes: cysM (FW778_03255, A0A5J5INI0)
  O-acetyl-L-serine + hydrogen sulfide = L-cysteine + acetate [RHEA:14829]

Pathway: L-cysteine biosynthesis (amino-acid biosynthesis) in Ginsengibacter hankyongi.
